Aminoacyl-tRNA biosynthesis - Methanothermococcus jasoni
KEGG pathway meax00970
Organism: Methanothermococcus jasoni (Prokaryotes > Archaea > Methanobacteriota > Methanothermococcus)
The steps and any description are KEGG's general ones. This genome's genes are matched to them by orthology.
Only part of this genome's gene assignments is listed here.
Class: Genetic Information Processing > Translation

[Reactions]
L-Asparaginyl-tRNA(Asn) => L-Aspartyl-tRNA(Asn). L-Asparaginyl-tRNA(Asn) + L-Glutamate + Orthophosphate + ADP <=> L-Aspartyl-tRNA(Asn) + L-Glutamine + ATP + H2O (R04212, EC 6.3.5.6). Catalysed by aspartyl-tRNA(Asn)/glutamyl-tRNA(Gln) amidotransferase subunit B: gatB (Mjas_00885).
Glutaminyl-tRNA => L-Glutamyl-tRNA(Gln). Glutaminyl-tRNA + L-Glutamate + Orthophosphate + ADP <=> L-Glutamyl-tRNA(Gln) + L-Glutamine + ATP + H2O (R03905, EC 6.3.5.7). Catalysed by aspartyl-tRNA(Asn)/glutamyl-tRNA(Gln) amidotransferase subunit B: gatB; glutamyl-tRNA(Gln) amidotransferase subunit E: gatE (Mjas_03290).
L-Lysine => L-Lysyl-tRNA. ATP + L-Lysine + tRNA(Lys) <=> AMP + Diphosphate + L-Lysyl-tRNA (R03658, EC 6.1.1.6). Catalysed by lysyl-tRNA synthetase, class I: lysS (Mjas_08210).
L-Glutamate => L-Glutamyl-tRNA(Glu). tRNA(Glu) + L-Glutamate + ATP <=> L-Glutamyl-tRNA(Glu) + Diphosphate + AMP (R05578, EC 6.1.1.17). Catalysed by glutamyl-tRNA synthetase: Mjas_05355.
O-Phosphoseryl-tRNA(Sec) => L-Selenocysteinyl-tRNA(Sec). O-Phosphoseryl-tRNA(Sec) + Selenophosphoric acid + H2O <=> L-Selenocysteinyl-tRNA(Sec) + 2 Orthophosphate (R08224, EC 2.9.1.2). Catalysed by O-phospho-L-seryl-tRNASec:L-selenocysteinyl-tRNA synthase: spcS (Mjas_00295).

[Other genes on the map]
Mjas_08230: tRNA Gln [K14223]
Mjas_03865: tRNA His [K14226]
Mjas_03680: tRNA Trp [K14235]
Mjas_06140: tRNA Sec [K14238]
